Organism: Fructilactobacillus lindneri DSM 20690 = JCM 11027. Proteins placed by automatic annotation (unreviewed entries).

Sub-pathway: 5-phospho-alpha-D-ribose 1-diphosphate from D-ribose 5-phosphate (route I)
Step 1 of 1: ribose-phosphate diphosphokinase (EC 2.7.6.1). Genes: prs (IV52_GL000783, A0A0R2JUD8)
  D-ribose 5-phosphate + ATP = 5-phospho-alpha-D-ribose 1-diphosphate + AMP + H(+) [RHEA:15609]

Pathway: 5-phospho-alpha-D-ribose 1-diphosphate biosynthesis (metabolic intermediate biosynthesis) in Fructilactobacillus lindneri DSM 20690 = JCM 11027.
